Organism: Microbacterium mitrae. Proteins placed by automatic annotation (unreviewed entries).

Member: cytochrome-c oxidase (EC 7.1.1.9). Genes: ctaD (FVP60_08960, A0A5C8HMM1)
  4 Fe(II)-[cytochrome c] + O2 + 8 H(+)(in) = 4 Fe(III)-[cytochrome c] + 2 H2O + 4 H(+)(out) [RHEA:11436]

Pathway: oxidative phosphorylation (energy metabolism) in Microbacterium mitrae.
